Pathway: Novobiocin biosynthesis - Anaerotignum sp. MB30-C6
KEGG pathway anv00401
Organism: Anaerotignum sp. MB30-C6 (Prokaryotes > Bacteria > Clostridia > Anaerotignum)
Genes are placed on KEGG's reference pathway by orthology. The organism may not use every step.
Class: Metabolism > Biosynthesis of other secondary metabolites

## Reactions
* L-Tyrosine <=> 3-(4-Hydroxyphenyl)pyruvate. L-Tyrosine + 2-Oxoglutarate <=> 3-(4-Hydroxyphenyl)pyruvate + L-Glutamate (R00734, EC 2.6.1.1, 2.6.1.9). Catalysed by aspartate aminotransferase: RBQ60_02975, RBQ60_10700; histidinol-phosphate aminotransferase: hisC (RBQ60_03865); aspartate aminotransferase: RBQ60_11060.
* Prephenate => 3-(4-Hydroxyphenyl)pyruvate. Prephenate + NAD+ <=> 3-(4-Hydroxyphenyl)pyruvate + CO2 + NADH + H+ (R01728, EC 1.3.1.12). Catalysed by prephenate dehydrogenase: RBQ60_11090.
